A KEGG organism pathway
Organism: Artibeus jamaicensis (Jamaican fruit-eating bat) (Eukaryotes > Animals > Mammals > Chiroptera)
Derived from the reference map by orthology, which does not show that the pathway is active here.

Interactions and regulation (reference wiring, genes placed by orthology)
Key: -> activation, -| inhibition, => induced expression, =| repressed expression, --- binding, -+- dissociation, ..> indirect effect, -/- lost interaction, ... state change.
ATM phosphorylates BRCA1
BRCA1 --- BRIP1; BARD1; RBBP8; PALB2; ABRAXAS1
BRCA1 is linked to BRCA2 and SEM1/119062394 [SHFM1] (relation type not given)
RBBP8 --- MRE11
BRIP1 --- TOPBP1
BRCA2 --- SEM1/119062394 [SHFM1]
PALB2 --- BRCA2
RAD50 --- MRE11; RBBP8
RAD50 is linked to NBN (relation type not given)
BABAM1 --- BABAM2; BRCC3; ABRAXAS1
BABAM1 is linked to UIMC1 (relation type not given)
SYCP3 -| BRCA2

Genes
PNPT1 (119047959): polyribonucleotide nucleotidyltransferase [K00962; EC 2.7.7.8]
CDK1 (119045289): cyclin-dependent kinase 1 [K02087; EC 2.7.11.22, 2.7.11.23]
119050219: cyclin-dependent kinase 1-like [K02087; EC 2.7.11.22, 2.7.11.23]
CDK2 (119048545): cyclin-dependent kinase 2 isoform X1 [K02206; EC 2.7.11.22]
MCM5 (119060411): DNA replication licensing factor MCM5 [K02209; EC 5.6.2.3]
MCM7 (119041564): DNA replication licensing factor MCM7 [K02210; EC 5.6.2.3]
MCM4 (119049348): DNA replication licensing factor MCM4 [K02212; EC 5.6.2.3]
CHEK1 (119041045): serine/threonine-protein kinase Chk1 [K02216; EC 2.7.11.1]
POLD1 (119052011): DNA polymerase delta catalytic subunit [K02327; EC 2.7.7.7]
119049500: DNA polymerase delta small subunit-like [K02328]
POLD2 (119052866): DNA polymerase delta subunit 2 [K02328]
MCM2 (119041692): DNA replication licensing factor MCM2 [K02540; EC 5.6.2.3]
MCM3 (119059749): DNA replication licensing factor MCM3 isoform X1 [K02541; EC 5.6.2.3]
MCM6 (119040601): DNA replication licensing factor MCM6 [K02542; EC 5.6.2.3]
RAD1 (119037002): cell cycle checkpoint protein RAD1 [K02830; EC 3.1.11.2]
SSBP1 (119044530): single-stranded DNA-binding protein, mitochondrial [K03111]
TOP3B (119059183): DNA topoisomerase 3-beta-1 isoform X1 [K03165; EC 5.6.2.1]
TOP3A (119062238): DNA topoisomerase 3-alpha [K03165; EC 5.6.2.1]
POLD3 (119051740): DNA polymerase delta subunit 3 isoform X1 [K03504]
POLD4 (119041839): DNA polymerase delta subunit 4 isoform X1 [K03505]
TP53 (119053542): cellular tumor antigen p53 [K04451]
119059042: cellular tumor antigen p53-like [K04451]
RAD51 (119061263): DNA repair protein RAD51 homolog 1 isoform X1 [K04482]
ATM (119059255): serine-protein kinase ATM isoform X1 [K04728; EC 2.7.11.1]
ATR (119065418): serine/threonine-protein kinase ATR isoform X1 [K06640; EC 2.7.11.1]
CHEK2 (119055166): serine/threonine-protein kinase Chk2 [K06641; EC 2.7.11.1]
119044353: cell cycle checkpoint protein RAD17-like [K06662]
119044354: cell cycle checkpoint protein RAD17-like isoform X1 [K06662]
RPA1 (119040677): replication protein A 70 kDa DNA-binding subunit [K07466]
119049889: DNA mismatch repair protein MLH1-like [K08734]
MLH1 (119051470): DNA mismatch repair protein Mlh1 [K08734]
MSH6 (119060901): DNA mismatch repair protein Msh6 isoform X1 [K08737]
BRCA2 (119041294): breast cancer type 2 susceptibility protein [K08775]
MUS81 (119041878): crossover junction endonuclease MUS81 [K08991; EC 3.1.22.-]
SLX4 (119056242): structure-specific endonuclease subunit SLX4 isoform X1 [K10484]
UBE2N (119049982): ubiquitin-conjugating enzyme E2 N [K10580; EC 2.3.2.23]
119053382: ubiquitin-conjugating enzyme E2 N-like [K10580; EC 2.3.2.23]
HERC2 (119039861): E3 ubiquitin-protein ligase HERC2 [K10595; EC 2.3.2.26]
BRCA1 (119051686): LOW QUALITY PROTEIN: breast cancer type 1 susceptibility protein [K10605; EC 2.3.2.27]
RAD18 (119041413): LOW QUALITY PROTEIN: E3 ubiquitin-protein ligase RAD18 [K10627; EC 2.3.2.27]
RNF8 (119050051): E3 ubiquitin-protein ligase RNF8 isoform X1 [K10667; EC 2.3.2.27]
BARD1 (119062564): BRCA1-associated RING domain protein 1 [K10683]
UBE2V2 (119040537): ubiquitin-conjugating enzyme E2 variant 2 isoform X1 [K10704]
119043043: ubiquitin-conjugating enzyme E2 variant [K10704]
UBE2V1 (119065272): ubiquitin-conjugating enzyme E2 variant 1 [K10704]
128627896: ubiquitin-conjugating enzyme E2 variant [K10704]
TOPBP1 (119048280): DNA topoisomerase 2-binding protein 1 [K10728]
RECQL4 (119064685): LOW QUALITY PROTEIN: ATP-dependent DNA helicase Q4 [K10730; EC 5.6.2.4]
RPA2 (119052393): replication protein A 32 kDa subunit [K10739]
RPA3 (119042902): replication protein A 14 kDa subunit [K10740]
DNA2 (119048707): DNA replication ATP-dependent helicase/nuclease Dna2 [K10742; EC 5.6.2.3, 3.1.-.-]
EXO1 (119053409): exonuclease 1 isoform X1 [K10746; EC 3.1.-.-]
LIG1 (119045916): DNA ligase 1 isoform X1 [K10747; EC 6.5.1.1, 6.5.1.6, 6.5.1.7]
MRE11 (119046065): double-strand break repair protein MRE11 isoform X1 [K10865]
RAD50 (119037629): DNA repair protein RAD50 [K10866; EC 3.6.-.-]
NBN (119043945): nibrin-like [K10867]
RAD51B (119034771): DNA repair protein RAD51 homolog 2 isoform X1 [K10869]
RAD51C (119062693): DNA repair protein RAD51 homolog 3 [K10870]
RAD51D (119065323): DNA repair protein RAD51 homolog 4 isoform X1 [K10871]
RAD52 (119045234): DNA repair protein RAD52 homolog [K10873]
119061829: DNA repair and recombination protein RAD52 [K10873]
RAD54L (119052260): DNA repair and recombination protein RAD54-like [K10875; EC 5.6.2.-]
RAD54B (119038610): DNA repair and recombination protein RAD54B [K10877; EC 5.6.2.-]
XRCC2 (119039277): DNA repair protein XRCC2 [K10879]
XRCC3 (119063118): DNA repair protein XRCC3 isoform X1 [K10880]
SEM1 (119042895): 26S proteasome complex subunit SEM1 [K10881]
119062394: 26S proteasome complex subunit SEM1-like [K10881]
EME1 (119037432): crossover junction endonuclease EME1 isoform X1 [K10882; EC 3.1.22.-]
FANCM (119058815): Fanconi anemia group M protein [K10896]
PALB2 (119059247): partner and localizer of BRCA2 [K10897]
WRN (119036803): Werner syndrome ATP-dependent helicase isoform X1 [K10900; EC 5.6.2.4]
BLM (119052139): Bloom syndrome protein isoform X1 [K10901; EC 5.6.2.4]
RECQL5 (119058545): ATP-dependent DNA helicase Q5 isoform X1 [K10902; EC 5.6.2.4]
HUS1 (119057342): checkpoint protein HUS1 isoform X1 [K10903]
119059462: checkpoint protein HUS1-like [K10903]
ATRIP (119036565): ATR-interacting protein isoform X1 [K10905]
119059732: DNA repair protein RAD59 [K10959]
RMI1 (119059050): recQ-mediated genome instability protein 1 [K10990]
RAD9A (119041881): cell cycle checkpoint control protein RAD9A isoform X1 [K10994; EC 3.1.11.2]
119038057: histone H2A.V-like [K11251]
119038200: core histone macro-H2A.2 [K11251]
119039156: histone H2A-beta, sperm-like [K11251]
119039160: histone H2A type 1 [K11251]
119039161: histone H2A type 1 [K11251]
119039170: histone H2A type 1-H-like isoform X1 [K11251]
119042325: histone H2A [K11251]
119042840: histone H2A.J [K11251]
119044166: core histone macro-H2A.1 isoform X1 [K11251]
119045693: histone H2A type 3 [K11251]
119046594: histone H2A-like [K11251]
119050787: histone H2AX [K11251]
119051749: histone H2A.Z-like [K11251]
119052881: histone H2A.V [K11251]
119054095: histone H2A.Z [K11251]
119054892: histone H2A type 1 [K11251]
119054924: histone H2A type 1-like [K11251]
119054925: histone H2A type 1 [K11251]
119054926: histone H2A type 1 [K11251]
119054927: histone H2A type 1-like [K11251]
119054928: histone H2A type 1-like [K11251]
119054945: histone H2A-beta, sperm-like [K11251]
119054981: histone H2A type 1-like [K11251]
119055454: histone H2A type 2-A-like [K11251]
119055455: histone H2A type 2-A [K11251]
119055461: histone H2A-Bbd type 2/3-like [K11251]
119055462: histone H2A-Bbd type 2/3-like [K11251]
119055500: histone H2A-Bbd type 2/3-like [K11251]
119065754: histone H2A type 2-B [K11251]
119065765: histone H2A type 2-C [K11251]
128625966: histone H2A type 2-A [K11251]
PDS5B (119037255): sister chromatid cohesion protein PDS5 homolog B isoform X1 [K11267]
PDS5A (119043886): sister chromatid cohesion protein PDS5 homolog A isoform X1 [K11267]
119037209: histone H1-like [K11275]
119038628: histone H1-like [K11275]
119038629: histone H1 [K11275]
119039038: histone H1.10 [K11275]
H1-5 (119039154): histone H1.5 [K11275]
119042327: histone H1 [K11275]
119054915: histone H1.3 [K11275]
H1-4 (119054916): histone H1.4 [K11275]
119054917: histone H1.2 [K11275]
H1-6 (119054918): histone H1t [K11275]
119054919: histone H1.2-like [K11275]
H1-1 (119054979): histone H1.1 [K11275]
119060525: histone H1.0 [K11275]
BRCC3 (119055506): lys-63-specific deubiquitinase BRCC36 isoform X1 [K11864; EC 3.4.19.-]
BABAM2 (119050360): BRISC and BRCA1-A complex member 2 isoform X1 [K12173]
SLX1A (119040938): structure-specific endonuclease subunit SLX1 isoform X1 [K15078; EC 3.6.1.-]
PIF1 (119057093): ATP-dependent DNA helicase PIF1 [K15255; EC 5.6.2.3]
GEN1 (119053970): flap endonuclease GEN homolog 1 [K15338; EC 3.1.-.-]
BRIP1 (119062677): Fanconi anemia group J protein [K15362; EC 5.6.2.3]
RMI2 (119053589): recQ-mediated genome instability protein 2 isoform X1 [K15365]
PIAS4 (119063767): E3 SUMO-protein ligase PIAS4 [K16065; EC 2.3.2.27]
SYCP3 (119060204): synaptonemal complex protein 3 isoform X2 [K19528]
RBBP8 (119040981): DNA endonuclease RBBP8 isoform X1 [K20773; EC 3.1.-.-]
ABRAXAS1 (119054619): BRCA1-A complex subunit Abraxas 1 isoform X1 [K20774]
UIMC1 (119062944): BRCA1-A complex subunit RAP80 isoform X1 [K20775]
BABAM1 (119046794): BRISC and BRCA1-A complex member 1 [K20776]
RNF168 (119050910): E3 ubiquitin-protein ligase RNF168 isoform X1 [K20779; EC 2.3.2.31]
119046344: mediator of DNA damage checkpoint protein 1-like isoform X1 [K20780]
MDC1 (119046345): mediator of DNA damage checkpoint protein 1-like isoform X1 [K20780]
119046355: mediator of DNA damage checkpoint protein 1-like [K20780]
TP53BP1 (119056495): TP53-binding protein 1 isoform X1 [K20915]
NSMCE2 (119064748): E3 SUMO-protein ligase NSE2 isoform X1 [K22756; EC 2.3.2.-]
FIGNL1 (119057344): fidgetin-like protein 1 [K22766; EC 5.6.2.-]
SMC5 (119058419): structural maintenance of chromosomes protein 5 isoform X1 [K22803]
SMC6 (119053971): structural maintenance of chromosomes protein 6 [K22804]
SPIDR (119038312): DNA repair-scaffolding protein [K22806]
119042576: DNA repair-scaffolding protein-like isoform X1 [K22806]
NSMCE1 (119039338): non-structural maintenance of chromosomes element 1 homolog isoform X1 [K22817; EC 2.3.2.27]
NSMCE3 (119049777): non-structural maintenance of chromosomes element 3 homolog [K22823]
119054889: melanoma-associated antigen D4-like [K22823]
NSMCE4A (119063502): non-structural maintenance of chromosomes element 4 homolog A [K22825]
ZSWIM7 (119064454): zinc finger SWIM domain-containing protein 7 [K25770]
SWSAP1 (119038872): ATPase SWSAP1 [K25771]
SLF1 (119063019): SMC5-SMC6 complex localization factor protein 1 isoform X1 [K26126]
SLF2 (119059656): SMC5-SMC6 complex localization factor protein 2 isoform X1 [K26127]

Name of this pathway: Homologous recombination - Artibeus jamaicensis (Jamaican fruit-eating bat)
KEGG pathway ajm03440
Class: Genetic Information Processing > Replication and repair
